Malonyl-CoA biosynthesis in Saccharopolyspora spinosa

Class: Lipid metabolism. Proteins placed by automatic annotation (unreviewed entries).

Sub-pathway: malonyl-CoA from acetyl-CoA
Step 1 of 1: acetyl-CoA carboxytransferase (EC 2.1.3.15). Genes: A8926_5584 (A0A2N3Y3W3)
  N(6)-carboxybiotinyl-L-lysyl-[protein] + acetyl-CoA = N(6)-biotinyl-L-lysyl-[protein] + malonyl-CoA [RHEA:54728]

Not placed at a step:
Other members. Genes: A8926_4214 (A0A2N3Y0F2)
